Isopentenyl diphosphate biosynthesis via mevalonate pathway in Talaromyces atroroseus

Class: Isoprenoid biosynthesis. Proteins placed by automatic annotation (unreviewed entries).

Sub-pathway: isopentenyl diphosphate from (R)-mevalonate
Step 1 of 3: mevalonate kinase (EC 2.7.1.36). Genes: UA08_00157 (A0A225B4K8)
  (R)-mevalonate + ATP = (R)-5-phosphomevalonate + ADP + H(+) [RHEA:17065]
Step 2 of 3: phosphomevalonate kinase (EC 2.7.4.2). Genes: UA08_03547 (A0A225AZN1)
  (R)-5-phosphomevalonate + ATP = (R)-5-diphosphomevalonate + ADP [RHEA:16341]
Step 3 of 3: diphosphomevalonate decarboxylase (EC 4.1.1.33). Genes: UA08_05684 (A0A225AL31)
  (R)-5-diphosphomevalonate + ATP = isopentenyl diphosphate + ADP + CO2 + phosphate [RHEA:23732]
